FMN biosynthesis in Eggerthia catenaformis OT 569 = DSM 20559

Class: Cofactor biosynthesis. Proteins placed by automatic annotation (unreviewed entries).

Sub-pathway: FMN from riboflavin (ATP route)
Step 1 of 1: riboflavin kinase (EC 2.7.1.26); FAD synthase (EC 2.7.7.2). Genes: HMPREF9943_00883 (M2Q3J7)
  riboflavin + ATP = FMN + ADP + H(+) [RHEA:14357]
  FMN + ATP + H(+) = FAD + diphosphate [RHEA:17237]
